Pinene, camphor and geraniol degradation - Microbacterium sp. No. 7
KEGG pathway mio00907
Organism: Microbacterium sp. No. 7 (Prokaryotes > Bacteria > Actinomycetota > Microbacterium)
Genes are placed on KEGG's reference pathway by orthology. The organism may not use every step.
Class: Metabolism > Metabolism of terpenoids and polyketides

## Reactions
  3-Hydroxy-3-(4-methylpent-3-en-1-yl)glutaryl-CoA => 7-Methyl-3-oxo-6-octenoyl-CoA. 3-Hydroxy-3-(4-methylpent-3-en-1-yl)glutaryl-CoA <=> 7-Methyl-3-oxo-6-octenoyl-CoA + Acetate (R08090, EC 4.1.3.4). Catalysed by hydroxymethylglutaryl-CoA lyase: AOA12_04600.
  7-Methyl-3-oxo-6-octenoyl-CoA => 5-Methylhex-4-enoyl-CoA. 7-Methyl-3-oxo-6-octenoyl-CoA + CoA <=> 5-Methylhex-4-enoyl-CoA + Acetyl-CoA (R08091, EC 2.3.1.16). Catalysed by acetyl-CoA acyltransferase: AOA12_02360, AOA12_11130, AOA12_12550.
  (2E)-5-Methylhexa-2,4-dienoyl-CoA => 3-Hydroxy-5-methylhex-4-enoyl-CoA. (2E)-5-Methylhexa-2,4-dienoyl-CoA + H2O <=> 3-Hydroxy-5-methylhex-4-enoyl-CoA (R08093, EC 4.2.1.17). Catalysed by enoyl-CoA hydratase: AOA12_02830, AOA12_17990, AOA12_19065; 3-hydroxyacyl-CoA dehydrogenase / enoyl-CoA hydratase / 3-hydroxybutyryl-CoA epimerase: AOA12_18075, AOA12_19025.
  3-Hydroxy-5-methylhex-4-enoyl-CoA => 5-Methyl-3-oxo-4-hexenoyl-CoA. 3-Hydroxy-5-methylhex-4-enoyl-CoA + NAD+ <=> 5-Methyl-3-oxo-4-hexenoyl-CoA + NADH + H+ (R08094, EC 1.1.1.35). Catalysed by 3-hydroxyacyl-CoA dehydrogenase / enoyl-CoA hydratase / 3-hydroxybutyryl-CoA epimerase: AOA12_18075, AOA12_19025.
  5-Methyl-3-oxo-4-hexenoyl-CoA => 3-Methylcrotonyl-CoA. 5-Methyl-3-oxo-4-hexenoyl-CoA + CoA <=> 3-Methylcrotonyl-CoA + Acetyl-CoA (R08095, EC 2.3.1.16). Catalysed by acetyl-CoA acyltransferase: AOA12_02360, AOA12_11130, AOA12_12550.
  cis-2-Methyl-5-isopropylhexa-2,5-dienoyl-CoA => 3-Hydroxy-2,6-dimethyl-5-methylene-heptanoyl-CoA. cis-2-Methyl-5-isopropylhexa-2,5-dienoyl-CoA + H2O <=> 3-Hydroxy-2,6-dimethyl-5-methylene-heptanoyl-CoA (R06411, EC 4.2.1.17). Catalysed by enoyl-CoA hydratase: AOA12_02830, AOA12_17990, AOA12_19065; 3-hydroxyacyl-CoA dehydrogenase / enoyl-CoA hydratase / 3-hydroxybutyryl-CoA epimerase: AOA12_18075, AOA12_19025.
  trans-2-Methyl-5-isopropylhexa-2,5-dienoyl-CoA => 3-Hydroxy-2,6-dimethyl-5-methylene-heptanoyl-CoA. trans-2-Methyl-5-isopropylhexa-2,5-dienoyl-CoA + H2O <=> 3-Hydroxy-2,6-dimethyl-5-methylene-heptanoyl-CoA (R06412, EC 4.2.1.17). Catalysed by enoyl-CoA hydratase: AOA12_02830, AOA12_17990, AOA12_19065; 3-hydroxyacyl-CoA dehydrogenase / enoyl-CoA hydratase / 3-hydroxybutyryl-CoA epimerase: AOA12_18075, AOA12_19025.
  Links (R)-(+)-Citronellal and Citronellate. (R)-(+)-Citronellal + NAD+ + H2O <=> Citronellate + NADH + H+ (R08087, EC 1.2.1.-). Catalysed by citronellol/citronellal dehydrogenase: AOA12_17965.
  Links (S)-(-)-Citronellal and Citronellate. (S)-(-)-Citronellal + NAD+ + H2O <=> Citronellate + NADH + H+ (R08096, EC 1.2.1.-). Catalysed by citronellol/citronellal dehydrogenase: AOA12_17965.
  Links beta-Citronellol and (R)-(+)-Citronellal. beta-Citronellol + NAD+ <=> (R)-(+)-Citronellal + NADH + H+ (R10125, EC 1.1.1.-). Catalysed by citronellol/citronellal dehydrogenase: AOA12_17965.
  Links (-)-Citronellol and (S)-(-)-Citronellal. (-)-Citronellol + NAD+ <=> (S)-(-)-Citronellal + NADH + H+ (R10126, EC 1.1.1.-). Catalysed by citronellol/citronellal dehydrogenase: AOA12_17965.
